Amino acid catabolism

Organism: Lupinus angustifolius
Source: Plant Reactome R-LAN-5655124; GO: amino acid catabolic process (GO:0009063)

Inferred computationally, by protein orthology, from the curated rice pathway; names of forms and residue numbers follow that pathway's proteins.

Part of: Amino acid metabolism
Child pathways:
- Asparagine degradation I
- Glutamate degradation
- Lysine degradation II
- Phenylalanine degradation III
- Threonine degradation
- tyrosine degradation I
- Proline degradation
- Valine degradation
- Cysteine degradation

Genes (sub-pathways included) (71): LOC109325581, LOC109325764, LOC109326919, LOC109327171, LOC109328572, LOC109328859, LOC109329960, LOC109330178, LOC109330559, LOC109330814, LOC109331609, LOC109331952, LOC109332014, LOC109332385, LOC109332996, LOC109333067, LOC109334356, LOC109334436, LOC109334552, LOC109335056, LOC109336535, LOC109337231, LOC109337765, LOC109339130, LOC109339205, LOC109341624, LOC109342075, LOC109342662, LOC109343088, LOC109343193, LOC109343374, LOC109343839, LOC109343878, LOC109344281, LOC109345394, LOC109345439, LOC109346007, LOC109347982, LOC109348067, LOC109349629, LOC109351461, LOC109351640, LOC109351927, LOC109352951, LOC109353397, LOC109353571, LOC109354047, LOC109354219, LOC109354621, LOC109354928, LOC109355542, LOC109355548, LOC109355914, LOC109356489, LOC109356534, LOC109356723, LOC109357133, LOC109357246, LOC109358513, LOC109360973, LOC109361217, LOC109361317, LOC109361610, LOC109362679, LOC109362883, LOC109363431, TanjilG_12437, TanjilG_13611, TanjilG_18200, TanjilG_18488, TanjilG_22712